L-methionine biosynthesis via de novo pathway in Rhodomicrobium vannielii ATCC 17100

Class: Amino-acid biosynthesis. Proteins placed by automatic annotation (unreviewed entries).

Sub-pathway: L-homocysteine from O-succinyl-L-homoserine
Step 1 of 1. Genes: metZ (Rvan_3394, E3I3C9)
  O-succinyl-L-homoserine + hydrogen sulfide = L-homocysteine + succinate [RHEA:27826]

Sub-pathway: L-homoserine from L-aspartate
Step 1 of 3: aspartate kinase (EC 2.7.2.4). Genes: Rvan_2733 (E3I818)
  L-aspartate + ATP = 4-phospho-L-aspartate + ADP [RHEA:23776]
Step 2 of 3: aspartate-semialdehyde dehydrogenase (EC 1.2.1.11). Genes: asd (Rvan_3485, E3I416)
  L-aspartate 4-semialdehyde + phosphate + NADP(+) = 4-phospho-L-aspartate + NADPH + H(+) [RHEA:24284]

Sub-pathway: L-methionine from L-homocysteine (MetE route)
Step 1 of 1: 5-methyltetrahydropteroyltriglutamate--homocysteine S-methyltransferase (EC 2.1.1.14). Genes: metE (Rvan_1829, E3I036)
  5-methyltetrahydropteroyltri-L-glutamate + L-homocysteine = tetrahydropteroyltri-L-glutamate + L-methionine [RHEA:21196]

Sub-pathway: L-methionine from L-homocysteine (MetH route)
Step 1 of 1: methionine synthase (EC 2.1.1.13). Genes: Rvan_2604 (E3I6V1)
  (6S)-5-methyl-5,6,7,8-tetrahydrofolate + L-homocysteine = (6S)-5,6,7,8-tetrahydrofolate + L-methionine [RHEA:11172]

Sub-pathway: O-acetyl-L-homoserine from L-homoserine
Step 1 of 1: homoserine O-acetyltransferase (EC 2.3.1.31). Genes: metXA (Rvan_1280, E3I592)
  L-homoserine + acetyl-CoA = O-acetyl-L-homoserine + CoA [RHEA:13701]

Not placed at a step:
Other members. Genes: Rvan_3670 (E3I5M4)
